A KEGG organism pathway
Organism: Pempheris klunzingeri (Eukaryotes > Animals > Fishes > other Teleostei)
Projected from a reference pathway through KEGG orthologs, so not all of it need apply to this organism.
Only part of this genome's gene assignments is listed here.

Reaction sequence 1
1) 1-Phosphatidyl-D-myo-inositol => 1-Phosphatidyl-1D-myo-inositol 4-phosphate. ATP + 1-Phosphatidyl-D-myo-inositol <=> ADP + 1-Phosphatidyl-1D-myo-inositol 4-phosphate (R03361, EC 2.7.1.67). Catalysed by phosphatidylinositol 4-kinase A: pi4kab (139203419), pi4kaa (139218585); phosphatidylinositol 4-kinase B: pi4kb (139205162), 139215206.
2) 1-Phosphatidyl-1D-myo-inositol 4-phosphate => 1-Phosphatidyl-D-myo-inositol 4,5-bisphosphate. ATP + 1-Phosphatidyl-1D-myo-inositol 4-phosphate <=> ADP + 1-Phosphatidyl-D-myo-inositol 4,5-bisphosphate (R03469, EC 2.7.1.68). Catalysed by 1-phosphatidylinositol-4-phosphate 5-kinase: pip5k1ca (139202224), pip5k1bb (139203896), 139205023, 139214225, 139215254, pip5k1ba (139218653).
3) 1-Phosphatidyl-D-myo-inositol 4,5-bisphosphate => D-myo-Inositol 1,4,5-trisphosphate. 1-Phosphatidyl-D-myo-inositol 4,5-bisphosphate + H2O <=> D-myo-Inositol 1,4,5-trisphosphate + 1,2-Diacyl-sn-glycerol (R03435, EC 3.1.4.11). Catalysed by phosphatidylinositol phospholipase C, gamma-1: 139202364, plcg1 (139209471); phosphatidylinositol phospholipase C, delta: plcd4b (139208185), 139214708, plcd3a (139216273), 139219741, plcd1a (139220747), plcd4a (139223543); phosphatidylinositol phospholipase C, beta: plcb1 (139210573), plcb2 (139211962), plcb1l (139217518), 139217519, plcb3 (139222975); phosphatidylinositol phospholipase C, gamma-2: plcg2 (139201047); phosphatidylinositol phospholipase C, epsilon: plce1 (139219983); phosphatidylinositol phospholipase C, zeta: 139201521; phosphatidylinositol phospholipase C, eta: plch1 (139199924), plch2b (139207467), plch2a (139209445).
4) D-myo-Inositol 1,4,5-trisphosphate => 1D-myo-Inositol 1,3,4,5-tetrakisphosphate. ATP + D-myo-Inositol 1,4,5-trisphosphate <=> ADP + 1D-myo-Inositol 1,3,4,5-tetrakisphosphate (R03433, EC 2.7.1.127). Catalysed by 1D-myo-inositol-triphosphate 3-kinase: itpkcb (139199791), 139207231, itpka (139211713), itpkb (139217893).

Reaction sequence 2
1) 1D-myo-Inositol 1,3,4-trisphosphate => 1D-myo-Inositol 1,3,4,6-tetrakisphosphate. ATP + 1D-myo-Inositol 1,3,4-trisphosphate <=> ADP + 1D-myo-Inositol 1,3,4,6-tetrakisphosphate (R03429, EC 2.7.1.159). Catalysed by inositol-1,3,4-trisphosphate 5/6-kinase / inositol-tetrakisphosphate 1-kinase: 139199578, itpk1b (139211641).
2) 1D-myo-Inositol 1,3,4,6-tetrakisphosphate => 1D-myo-Inositol 1,3,4,5,6-pentakisphosphate. ATP + 1D-myo-Inositol 1,3,4,6-tetrakisphosphate <=> ADP + 1D-myo-Inositol 1,3,4,5,6-pentakisphosphate (R03478, EC 2.7.1.140). Catalysed by inositol-polyphosphate multikinase: ipmkb (139219810).
3) 1D-myo-Inositol 1,3,4,5,6-pentakisphosphate => Phytic acid. Phytic acid + ADP <=> 1D-myo-Inositol 1,3,4,5,6-pentakisphosphate + ATP (R05202, EC 2.7.1.158). Catalysed by inositol-pentakisphosphate 2-kinase: ippk (139214836).

Reaction sequence 3 (genes listed for only part of it)
1) 1D-myo-Inositol 1,3,4,5-tetrakisphosphate => 1D-myo-Inositol 1,3,4-trisphosphate. 1D-myo-Inositol 1,3,4,5-tetrakisphosphate + H2O <=> 1D-myo-Inositol 1,3,4-trisphosphate + Orthophosphate (R03430, EC 3.1.3.56). Catalysed by inositol polyphosphate 5-phosphatase INPP5J/K: inpp5kb (139213043).
2) 1D-myo-Inositol 1,3,4-trisphosphate => D-myo-Inositol 3,4-bisphosphate. 1D-myo-Inositol 1,3,4-trisphosphate + H2O <=> D-myo-Inositol 3,4-bisphosphate + Orthophosphate (R03427, EC 3.1.3.57). Catalysed by inositol polyphosphate 1-phosphatase: inpp1 (139208929).
3) D-myo-Inositol 3,4-bisphosphate => 1D-myo-Inositol 3-phosphate. D-myo-Inositol 3,4-bisphosphate + H2O <=> 1D-myo-Inositol 3-phosphate + Orthophosphate (R04372, EC 3.1.3.66). Catalysed by inositol polyphosphate-4-phosphatase: inpp4aa (139208242), 139223480, inpp4b (139223900).
4) 1D-myo-Inositol 3-phosphate => myo-Inositol. Reaction R01187.

Further reactions
* 1-Phosphatidyl-D-myo-inositol => Inositol 1-phosphate. 1-Phosphatidyl-D-myo-inositol + H2O <=> Inositol 1-phosphate + 1,2-Diacyl-sn-glycerol (R03332, EC 3.1.4.11). Catalysed by phosphatidylinositol phospholipase C, gamma-1: 139202364, plcg1; phosphatidylinositol phospholipase C, delta: plcd4b, 139214708, plcd3a, 139219741, plcd1a, plcd4a; phosphatidylinositol phospholipase C, beta: plcb1, plcb2, plcb1l, 139217519, plcb3; phosphatidylinositol phospholipase C, gamma-2: plcg2; phosphatidylinositol phospholipase C, epsilon: plce1; phosphatidylinositol phospholipase C, zeta: 139201521; phosphatidylinositol phospholipase C, eta: plch1, plch2b, plch2a.
* Glycerone phosphate => D-Glyceraldehyde 3-phosphate. D-Glyceraldehyde 3-phosphate <=> Glycerone phosphate (R01015, EC 5.3.1.1). Catalysed by triosephosphate isomerase (TIM): tpi1b (139204762), 139215514.
* myo-Inositol => D-Glucuronate. myo-Inositol + Oxygen <=> D-Glucuronate + H2O (R01184, EC 1.13.99.1). Catalysed by inositol oxygenase: miox (139201663).
* myo-Inositol => 1-Phosphatidyl-D-myo-inositol. CDP-diacylglycerol + myo-Inositol <=> CMP + 1-Phosphatidyl-D-myo-inositol (R01802, EC 2.7.8.11). Catalysed by CDP-diacylglycerol--inositol 3-phosphatidyltransferase: cdipt (139217200).
* 1-Phosphatidyl-D-myo-inositol => 1-Phosphatidyl-1D-myo-inositol 3-phosphate. ATP + 1-Phosphatidyl-D-myo-inositol <=> ADP + 1-Phosphatidyl-1D-myo-inositol 3-phosphate (R03362, EC 2.7.1.137, 2.7.1.154). Catalysed by phosphatidylinositol 3-kinase: pik3c3 (139222816); phosphatidylinositol-4-phosphate 3-kinase: pik3c2a (139200948), pik3c2g (139201520), pik3c2b (139209767).
* 1-Phosphatidyl-1D-myo-inositol 3-phosphate => 1-Phosphatidyl-D-myo-inositol. 1-Phosphatidyl-1D-myo-inositol 3-phosphate + H2O <=> 1-Phosphatidyl-D-myo-inositol + Orthophosphate (R03363, EC 3.1.3.64, 3.1.3.67). Catalysed by myotubularin: mtm1 (139222601); phosphatidylinositol-3,4,5-trisphosphate 3-phosphatase and dual-specificity protein phosphatase PTEN: 139210739, ptenb (139219624).
* Phosphatidylinositol-3,4,5-trisphosphate => 1-Phosphatidyl-D-myo-inositol 4,5-bisphosphate. Phosphatidylinositol-3,4,5-trisphosphate + H2O <=> 1-Phosphatidyl-D-myo-inositol 4,5-bisphosphate + Orthophosphate (R04513, EC 3.1.3.67). Catalysed by phosphatidylinositol-3,4,5-trisphosphate 3-phosphatase and dual-specificity protein phosphatase PTEN: 139210739, ptenb.
* 1-Phosphatidyl-D-myo-inositol 4,5-bisphosphate => 1-Phosphatidyl-1D-myo-inositol 4-phosphate. 1-Phosphatidyl-D-myo-inositol 4,5-bisphosphate + H2O <=> 1-Phosphatidyl-1D-myo-inositol 4-phosphate + Orthophosphate (R04404, EC 3.1.3.36). Catalysed by inositol polyphosphate 5-phosphatase INPP5B/F: inpp5b (139205413), ocrl (139206846); inositol polyphosphate 5-phosphatase INPP5E: inpp5e (139203913); synaptojanin: synj1 (139213540).
* 1-Phosphatidyl-1D-myo-inositol 4-phosphate => 1-Phosphatidyl-1D-myo-inositol 3,4-bisphosphate. ATP + 1-Phosphatidyl-1D-myo-inositol 4-phosphate <=> ADP + 1-Phosphatidyl-1D-myo-inositol 3,4-bisphosphate (R05795, EC 2.7.1.154). Catalysed by phosphatidylinositol-4-phosphate 3-kinase: pik3c2a, pik3c2g, pik3c2b.
* 1-Phosphatidyl-1D-myo-inositol 3,4-bisphosphate => 1-Phosphatidyl-1D-myo-inositol 3-phosphate. 1-Phosphatidyl-1D-myo-inositol 3,4-bisphosphate + H2O <=> 1-Phosphatidyl-1D-myo-inositol 3-phosphate + Orthophosphate (R07299, EC 3.1.3.66). Catalysed by inositol polyphosphate-4-phosphatase: inpp4aa, 139223480, inpp4b.
* 1-Phosphatidyl-1D-myo-inositol 3-phosphate => 1-Phosphatidyl-1D-myo-inositol 3,5-bisphosphate. ATP + 1-Phosphatidyl-1D-myo-inositol 3-phosphate <=> ADP + 1-Phosphatidyl-1D-myo-inositol 3,5-bisphosphate (R05802, EC 2.7.1.150). Catalysed by 1-phosphatidylinositol-3-phosphate 5-kinase: pikfyve (139208149).
* 1-Phosphatidyl-1D-myo-inositol 3,5-bisphosphate => 1-Phosphatidyl-1D-myo-inositol 5-phosphate. 1-Phosphatidyl-1D-myo-inositol 3,5-bisphosphate + H2O <=> 1-Phosphatidyl-1D-myo-inositol 5-phosphate + Orthophosphate (R10928, EC 3.1.3.95). Catalysed by myotubularin: mtm1; myotubularin-related protein 1/2: mtmr2 (139212739), mtmr1a (139222586); myotubularin-related protein 3/4: mtmr3 (139203379), mtmr4 (139212831); myotubularin-related protein 14: mtmr14 (139208948).
* 1-Phosphatidyl-1D-myo-inositol 5-phosphate => 1-Phosphatidyl-D-myo-inositol 4,5-bisphosphate. ATP + 1-Phosphatidyl-1D-myo-inositol 5-phosphate <=> ADP + 1-Phosphatidyl-D-myo-inositol 4,5-bisphosphate (R05803, EC 2.7.1.149). Catalysed by 1-phosphatidylinositol-5-phosphate 4-kinase: 139198835, pip4k2ca (139209973), 139216190, pip4k2aa (139221014).
* 1-Phosphatidyl-D-myo-inositol 4,5-bisphosphate => Phosphatidylinositol-3,4,5-trisphosphate. ATP + 1-Phosphatidyl-D-myo-inositol 4,5-bisphosphate <=> ADP + Phosphatidylinositol-3,4,5-trisphosphate (R04545, EC 2.7.1.153). Catalysed by phosphatidylinositol-4,5-bisphosphate 3-kinase catalytic subunit alpha/beta/delta: pik3cb (139199742), pik3ca (139202347), pik3cd (139209610), 139213969, 139222504; phosphatidylinositol-4,5-bisphosphate 3-kinase catalytic subunit gamma: 139209235, pik3cg (139221854).
* Phosphatidylinositol-3,4,5-trisphosphate => 1-Phosphatidyl-1D-myo-inositol 3,4-bisphosphate. Phosphatidylinositol-3,4,5-trisphosphate + H2O <=> 1-Phosphatidyl-1D-myo-inositol 3,4-bisphosphate + Orthophosphate (R09827, EC 3.1.3.36, 3.1.3.86). Catalysed by inositol polyphosphate 5-phosphatase INPP5B/F: inpp5b, ocrl; phosphatidylinositol-3,4,5-trisphosphate 5-phosphatase 1: inpp5d (139202484); phosphatidylinositol-3,4,5-trisphosphate 5-phosphatase 2: inppl1a (139200165), inppl1b (139206990); inositol polyphosphate 5-phosphatase INPP5E: inpp5e; synaptojanin: synj1.
* 1-Phosphatidyl-1D-myo-inositol 3,5-bisphosphate => 1-Phosphatidyl-1D-myo-inositol 3-phosphate. 1-Phosphatidyl-1D-myo-inositol 3,5-bisphosphate + H2O <=> 1-Phosphatidyl-1D-myo-inositol 3-phosphate + Orthophosphate (R12124, EC 3.1.3.-). Catalysed by phosphatidylinositol 3,5-bisphosphate 5-phosphatase: fig4a (139217741).
* 1-Phosphatidyl-1D-myo-inositol 4-phosphate => 1-Phosphatidyl-D-myo-inositol. 1-Phosphatidyl-1D-myo-inositol 4-phosphate + H2O <=> 1-Phosphatidyl-D-myo-inositol + Orthophosphate (R11680, EC 3.1.3.-). Catalysed by phosphatidylinositol 4-phosphatase: sacm1lb (139205620), sacm1la (139215109); phosphatidylinositol 4-phosphatase: inpp5f (139210953).
* D-myo-Inositol 1,4,5-trisphosphate => 1D-myo-Inositol 1,4-bisphosphate. D-myo-Inositol 1,4,5-trisphosphate + H2O <=> 1D-myo-Inositol 1,4-bisphosphate + Orthophosphate (R03394, EC 3.1.3.56). Catalysed by inositol polyphosphate 5-phosphatase INPP5J/K: inpp5kb.
* 1D-myo-Inositol 1,4-bisphosphate => myo-Inositol 4-phosphate. 1D-myo-Inositol 1,4-bisphosphate + H2O <=> myo-Inositol 4-phosphate + Orthophosphate (R03393, EC 3.1.3.57). Catalysed by inositol polyphosphate 1-phosphatase: inpp1.
* D-myo-Inositol 1,4,5-trisphosphate => 1D-myo-Inositol 1,4,5,6-tetrakisphosphate. ATP + D-myo-Inositol 1,4,5-trisphosphate <=> ADP + 1D-myo-Inositol 1,4,5,6-tetrakisphosphate (R05800, EC 2.7.1.151). Catalysed by inositol-polyphosphate multikinase: ipmkb.
* 1D-myo-Inositol 1,4,5,6-tetrakisphosphate => 1D-myo-Inositol 1,3,4,5,6-pentakisphosphate. ATP + 1D-myo-Inositol 1,4,5,6-tetrakisphosphate <=> ADP + 1D-myo-Inositol 1,3,4,5,6-pentakisphosphate (R05801, EC 2.7.1.151). Catalysed by inositol-polyphosphate multikinase: ipmkb.
* 1D-myo-Inositol 1,3,4,5-tetrakisphosphate => D-myo-Inositol 1,4,5-trisphosphate. 1D-myo-Inositol 1,3,4,5-tetrakisphosphate + H2O <=> D-myo-Inositol 1,4,5-trisphosphate + Orthophosphate (R03434, EC 3.1.3.62). Catalysed by multiple inositol-polyphosphate phosphatase / 2,3-bisphosphoglycerate 3-phosphatase: minpp1a (139210597), 139210598, minpp1b (139219927).
* 1D-myo-Inositol 1,3,4-trisphosphate => 1D-myo-Inositol 1,3,4,5-tetrakisphosphate. ATP + 1D-myo-Inositol 1,3,4-trisphosphate <=> ADP + 1D-myo-Inositol 1,3,4,5-tetrakisphosphate (R03428, EC 2.7.1.159). Catalysed by inositol-1,3,4-trisphosphate 5/6-kinase / inositol-tetrakisphosphate 1-kinase: 139199578, itpk1b.
* Phytic acid => 1-Diphosinositol pentakisphosphate. ATP + Phytic acid <=> ADP + 1-Diphosinositol pentakisphosphate (R05799, EC 2.7.4.24). Catalysed by inositol-hexakisphosphate/diphosphoinositol-pentakisphosphate 1-kinase: ppip5k1b (139201894), ppip5k1a (139203773).
* 1-Diphosinositol pentakisphosphate => 1D-myo-Inositol 1,5-bis(diphosphate) 2,3,4,6-tetrakisphosphate. ATP + 1-Diphosinositol pentakisphosphate <=> ADP + 1D-myo-Inositol 1,5-bis(diphosphate) 2,3,4,6-tetrakisphosphate (R10548, EC 2.7.4.21). Catalysed by inositol-hexakisphosphate 5-kinase: ip6k1 (139210352).
* Phytic acid => 5-PP-InsP5. ATP + Phytic acid <=> ADP + 5-PP-InsP5 (R09087, EC 2.7.4.21). Catalysed by inositol-hexakisphosphate 5-kinase: ip6k1.
* 5-PP-InsP5 => 1D-myo-Inositol 1,5-bis(diphosphate) 2,3,4,6-tetrakisphosphate. ATP + 5-PP-InsP5 <=> ADP + 1D-myo-Inositol 1,5-bis(diphosphate) 2,3,4,6-tetrakisphosphate (R08964, EC 2.7.4.24). Catalysed by inositol-hexakisphosphate/diphosphoinositol-pentakisphosphate 1-kinase: ppip5k1b, ppip5k1a.
* D-myo-Inositol 1,3-bisphosphate => Inositol 1-phosphate. D-myo-Inositol 1,3-bisphosphate + H2O <=> Inositol 1-phosphate + Orthophosphate (R03330, EC 3.1.3.64). Catalysed by myotubularin: mtm1.
* 1D-myo-Inositol 3,4,5,6-tetrakisphosphate <=> 1D-myo-Inositol 1,3,4,5,6-pentakisphosphate. ATP + 1D-myo-Inositol 3,4,5,6-tetrakisphosphate <=> ADP + 1D-myo-Inositol 1,3,4,5,6-pentakisphosphate (R03479, EC 2.7.1.134). Catalysed by inositol-1,3,4-trisphosphate 5/6-kinase / inositol-tetrakisphosphate 1-kinase: 139199578, itpk1b.
* D-Glucose 6-phosphate <=> 1D-myo-Inositol 3-phosphate (R07324, EC 5.5.1.4). Catalysed by myo-inositol-1-phosphate synthase: 139212061.

The pathway described above: Inositol phosphate metabolism - Pempheris klunzingeri
KEGG pathway pklu00562
Class: Metabolism > Carbohydrate metabolism

Modules complete in this genome
* Inositol phosphate metabolism, PI=> PIP2 => Ins(1,4,5)P3 => Ins(1,3,4,5)P4 (M00130)
* Inositol phosphate metabolism, Ins(1,3,4)P3 => phytate (M00132)
